Glycine, serine and threonine metabolism in Gardnerella lacydonensis
Subsystem of 698956.3 (emmamglass/Gardnerella_Pangenome), a genome-scale metabolic model of Gardnerella lacydonensis. It holds 11 reactions and 12 genes.
The model file names no subsystems; reactions are grouped by the subsystem or pathway that their identifiers have in BiGG, VMH, KEGG or MetaCyc, so a group may be only a fragment of its pathway.
The model names genes by KEGG entries, such as bph:Bphy_6284. These are probably homologs, not this organism's own genes.

reaction | equation | compartment | EC | gene rule | PMID
rxn01142_c: Creatine amidinohydrolase | Creatine + H2O => Urea + Sarcosine | cytosol | 3.5.3.3 | bph:Bphy_6284 | -
rxn38153_c: ATP:L-homoserine O-phosphotransferase | L-Homoserine + ATP => O-Phospho-L-homoserine + ADP + H+ | cytosol | 2.7.1.39 | gvh:HMPREF9231_1240 or gvh:HMPREF9231_1047 | -
rxn31088_c: O-Phospho-L-homoserine phospho-lyase (adding water) | H2O + O-Phospho-L-homoserine => L-Threonine + Phosphate | cytosol | 4.2.3.1, 4.2.99.2 | gvg:HMPREF0421_20865 | -
rxn30983_c: L-O-Phosphoserine phosphohydrolase | phosphoserine + H2O => Phosphate + L-Serine | cytosol | 3.1.3.3 | gvh:HMPREF9231_0776 | -
rxn32961_c: L-Serine Ammonia-Lyase | L-Serine => NH3 + Pyruvate | cytosol | 4.2.1.13, 4.3.1.17, 4.3.1.19 | gvg:HMPREF0421_20456 | -
rxn15167_c: L-Serine Hydro-Lyase (Adding Homocysteine; L-Cystathionine-Forming) | L-Serine + Homocysteine <=> (2R)-2-azaniumyl-4-{[(2R)-2-azaniumyl-2-carboxylatoethyl]sulfanyl}butanoate + H2O | cytosol | 4.2.1.22 | - | -
rxn27724_c: Aspartate Kinase | ATP + L-Aspartate <=> 4-Phospho-L-aspartate + ADP | cytosol | 2.7.2.4 | gvg:HMPREF0421_20042 or blo:BL0493 | -
rxn33374_c: Aspartate-Semialdehyde Dehydrogenase | NADPH + H+ + 4-Phospho-L-aspartate <=> L-Aspartate4-semialdehyde + NADP + Phosphate | cytosol | 1.2.1.11 | gvg:HMPREF0421_20040 or kci:CKCE_0405 | -
rxn27933_c: Homoserine Dehydrogenase | NAD + L-Homoserine <=> NADH + H+ + L-Aspartate4-semialdehyde | cytosol | 1.1.1.3 | gvg:HMPREF0421_20315 | -
rxn27932_c: Homoserine Dehydrogenase | NADP + L-Homoserine <=> NADPH + H+ + L-Aspartate4-semialdehyde | cytosol | 1.1.1.3 | gvg:HMPREF0421_20315 | -
rxn16641_c: R09800 | Ectoine + H2O <=> (2S)-2-acetamido-4-aminobutanoate | cytosol | 3.5.4.44 | rsq:Rsph17025_3177 | -